A KEGG organism pathway
Organism: Pseudomonas moorei (Prokaryotes > Bacteria > other Gammaproteobacteria > Pseudomonas)
Derived from the reference map by orthology, which does not show that the pathway is active here.

## Reaction sequence 1
(1) Oxaloacetate => Phosphoenolpyruvate. ATP + Oxaloacetate <=> ADP + Phosphoenolpyruvate + CO2 (R00341, EC 4.1.1.49). Catalysed by phosphoenolpyruvate carboxykinase (ATP): PMm318_A14230.
(2) Phosphoenolpyruvate <=> 2-Phospho-D-glycerate. 2-Phospho-D-glycerate <=> Phosphoenolpyruvate + H2O (R00658, EC 4.2.1.11). Catalysed by enolase 1/2/3: eno (PMm318_A23490).
(3) 2-Phospho-D-glycerate <=> 3-Phospho-D-glycerate (R01518, EC 5.4.2.12). Catalysed by 2,3-bisphosphoglycerate-independent phosphoglycerate mutase: gpmI (PMm318_A14880).
(4) 3-Phospho-D-glycerate <=> 3-Phospho-D-glyceroyl phosphate. ATP + 3-Phospho-D-glycerate <=> ADP + 3-Phospho-D-glyceroyl phosphate (R01512, EC 2.7.2.3). Catalysed by phosphoglycerate kinase: PMm318_A08060.
(5) 3-Phospho-D-glyceroyl phosphate <=> D-Glyceraldehyde 3-phosphate. D-Glyceraldehyde 3-phosphate + Orthophosphate + NAD+ <=> 3-Phospho-D-glyceroyl phosphate + NADH + H+ (R01061, EC 1.2.1.12). Catalysed by glyceraldehyde 3-phosphate dehydrogenase (phosphorylating): PMm318_A30120, gap (PMm318_A60440).
(6) D-Glyceraldehyde 3-phosphate <=> Glycerone phosphate (R01015, EC 5.3.1.1). Catalysed by triosephosphate isomerase (TIM): tpiA (PMm318_A19600).
(7) Glycerone phosphate + D-Glyceraldehyde 3-phosphate <=> D-Fructose 1,6-bisphosphate. D-Fructose 1,6-bisphosphate <=> Glycerone phosphate + D-Glyceraldehyde 3-phosphate (R01068, EC 4.1.2.13). Catalysed by fructose-bisphosphate aldolase, class II: fba (PMm318_A08020).
(8) D-Fructose 1,6-bisphosphate => D-Fructose 6-phosphate. D-Fructose 1,6-bisphosphate + H2O <=> D-Fructose 6-phosphate + Orthophosphate (R00762, EC 3.1.3.11). Catalysed by fructose-1,6-bisphosphatase I: PMm318_A15050.

## Reaction sequence 2
(1) Pyruvate + Thiamin diphosphate => 2-(alpha-Hydroxyethyl)thiamine diphosphate. Pyruvate + Thiamin diphosphate <=> 2-(alpha-Hydroxyethyl)thiamine diphosphate + CO2 (R00014, EC 1.2.4.1). Catalysed by pyruvate dehydrogenase E1 component subunit alpha: pdhA (PMm318_A39410); pyruvate dehydrogenase E1 component subunit beta: PMm318_A39420; pyruvate dehydrogenase E1 component: aceE (PMm318_A16310).
(2) 2-(alpha-Hydroxyethyl)thiamine diphosphate + Enzyme N6-(lipoyl)lysine <=> [Dihydrolipoyllysine-residue acetyltransferase] S-acetyldihydrolipoyllysine + Thiamin diphosphate (R03270, EC 1.2.4.1). Catalysed by pyruvate dehydrogenase E1 component subunit alpha: pdhA; pyruvate dehydrogenase E1 component subunit beta: PMm318_A39420; pyruvate dehydrogenase E1 component: aceE.
(3) [Dihydrolipoyllysine-residue acetyltransferase] S-acetyldihydrolipoyllysine <=> Acetyl-CoA + Enzyme N6-(dihydrolipoyl)lysine. Acetyl-CoA + Enzyme N6-(dihydrolipoyl)lysine <=> CoA + [Dihydrolipoyllysine-residue acetyltransferase] S-acetyldihydrolipoyllysine (R02569, EC 2.3.1.12). Catalysed by pyruvate dehydrogenase E2 component (dihydrolipoyllysine-residue acetyltransferase): aceF (PMm318_A16300), PMm318_A39430, PMm318_A43410.
Alternative to steps 1-3: Pyruvate => Acetyl-CoA. Pyruvate + CoA + NAD+ <=> Acetyl-CoA + CO2 + NADH + H+ (R00209, EC 1.2.1.104). Catalysed by pyruvate dehydrogenase E1 component subunit alpha: pdhA; pyruvate dehydrogenase E1 component subunit beta: PMm318_A39420; pyruvate dehydrogenase E1 component: aceE; dihydrolipoyl dehydrogenase: lpdA_1 (PMm318_A11680), lpdA_2 (PMm318_A47050), lpdA_3 (PMm318_A56180); pyruvate dehydrogenase E2 component (dihydrolipoyllysine-residue acetyltransferase): aceF, PMm318_A39430, PMm318_A43410.
(4) Enzyme N6-(dihydrolipoyl)lysine <=> Enzyme N6-(lipoyl)lysine. Enzyme N6-(dihydrolipoyl)lysine + NAD+ <=> Enzyme N6-(lipoyl)lysine + NADH + H+ (R07618, EC 1.8.1.4). Catalysed by dihydrolipoyl dehydrogenase: lpdA_1, lpdA_2, lpdA_3.

## Reaction sequence 3 (genes listed for only part of it)
(1) alpha-D-Glucose => alpha-D-Glucose 6-phosphate. ATP + alpha-D-Glucose <=> ADP + alpha-D-Glucose 6-phosphate (R01786, EC 2.7.1.2). Catalysed by glucokinase: PMm318_A60420.
(2) alpha-D-Glucose 6-phosphate <=> D-Fructose 6-phosphate (R13199, EC 5.3.1.9). Catalysed by glucose-6-phosphate isomerase: pgi (PMm318_A03620).
(3) D-Fructose 6-phosphate => D-Fructose 1,6-bisphosphate. Reaction R00756 or R05805. No gene is listed for this step.
(4) D-Fructose 1,6-bisphosphate <=> Glycerone phosphate + D-Glyceraldehyde 3-phosphate. Reaction R01068 (fba), as in step 7 of reaction sequence 1.
(5) Glycerone phosphate <=> D-Glyceraldehyde 3-phosphate. Reaction R01015 (tpiA), as in step 6 of reaction sequence 1.
(6) D-Glyceraldehyde 3-phosphate <=> 3-Phospho-D-glyceroyl phosphate. Reaction R01061 (PMm318_A30120, gap), as in step 5 of reaction sequence 1.
(7) 3-Phospho-D-glyceroyl phosphate <=> 3-Phospho-D-glycerate. Reaction R01512 (PMm318_A08060), as in step 4 of reaction sequence 1.
(8) 3-Phospho-D-glycerate <=> 2-Phospho-D-glycerate. Reaction R01518 (gpmI), as in step 3 of reaction sequence 1.
(9) 2-Phospho-D-glycerate <=> Phosphoenolpyruvate. Reaction R00658 (eno), as in step 2 of reaction sequence 1.
(10) Phosphoenolpyruvate => Pyruvate. ATP + Pyruvate <=> ADP + Phosphoenolpyruvate (R00200, EC 2.7.1.40). Catalysed by pyruvate kinase: pyk_1 (PMm318_A00480), pyk_2 (PMm318_A56400).

## Further reactions
alpha-D-Glucose <=> beta-D-Glucose (R01602, EC 5.1.3.3). Catalysed by aldose 1-epimerase: PMm318_A46770.
beta-D-Glucose => beta-D-Glucose 6-phosphate. ATP + beta-D-Glucose <=> ADP + beta-D-Glucose 6-phosphate (R01600, EC 2.7.1.2). Catalysed by glucokinase: PMm318_A60420.
alpha-D-Glucose 6-phosphate <=> beta-D-Glucose 6-phosphate (R02739, EC 5.1.3.15, 5.3.1.9). Catalysed by glucose-6-phosphate 1-epimerase: PMm318_A11130; glucose-6-phosphate isomerase: pgi.
alpha-D-Glucose 6-phosphate <=> beta-D-Fructose 6-phosphate (R02740, EC 5.3.1.9). Catalysed by glucose-6-phosphate isomerase: pgi.
D-Glyceraldehyde 3-phosphate => 3-Phospho-D-glycerate. D-Glyceraldehyde 3-phosphate + NADP+ + H2O <=> 3-Phospho-D-glycerate + NADPH + H+ (R01058, EC 1.2.1.9). Catalysed by glyceraldehyde-3-phosphate dehydrogenase (NADP+): PMm318_A38250.
Pyruvate <=> Phosphoenolpyruvate. ATP + Pyruvate + H2O <=> AMP + Phosphoenolpyruvate + Orthophosphate (R00199, EC 2.7.9.2). Catalysed by pyruvate, water dikinase: ppsA_1 (PMm318_A42230), ppsA_2 (PMm318_A54710).
Acetate => Acetyl-CoA. ATP + Acetate + CoA <=> AMP + Diphosphate + Acetyl-CoA (R00235, EC 6.2.1.1). Catalysed by acetyl-CoA synthetase: acs_1 (PMm318_A03630), acs_2 (PMm318_A37490), acsA (PMm318_A39400), PMm318_A41290, acs_3 (PMm318_A59640).
Acetaldehyde <=> Acetate. Acetaldehyde + NAD+ + H2O <=> Acetate + NADH + H+ (R00710, EC 1.2.1.3). Catalysed by aldehyde dehydrogenase (NAD+): PMm318_A41750, dhaS (PMm318_A50780).
Acetaldehyde <=> Acetate. Acetaldehyde + NADP+ + H2O <=> Acetate + NADPH + H+ (R00711, EC 1.2.1.-). Catalysed by aldehyde dehydrogenase: PMm318_A05390, PMm318_A37470, PMm318_A46840.
Ethanol <=> Acetaldehyde. Ethanol + NADP+ <=> Acetaldehyde + NADPH + H+ (R00746, EC 1.1.1.2). Catalysed by alcohol dehydrogenase (NADP+): yahK (PMm318_A42180).
Ethanol <=> Acetaldehyde. Ethanol + NAD+ <=> Acetaldehyde + NADH + H+ (R00754, EC 1.1.1.1). Catalysed by S-(hydroxymethyl)glutathione dehydrogenase / alcohol dehydrogenase: PMm318_A23530, PMm318_A37860, PMm318_A47950, PMm318_A50380; alcohol dehydrogenase, propanol-preferring: PMm318_A37650; alcohol dehydrogenase: yiaY_2 (PMm318_A24970).
D-Glucose 1-phosphate <=> alpha-D-Glucose 6-phosphate (R00959, EC 5.4.2.2). Catalysed by phosphoglucomutase: pgm (PMm318_A44100); phosphomannomutase / phosphoglucomutase: PMm318_A10700.
Ethanol <=> Acetaldehyde. Ethanol + 2 Ferricytochrome c <=> 2 Ferrocytochrome c + Acetaldehyde + 2 H+ (R05198, EC 1.1.2.8). Catalysed by alcohol dehydrogenase (cytochrome c): PMm318_A46850.

This pathway is Glycolysis / Gluconeogenesis - Pseudomonas moorei.
KEGG pathway pmor00010
Class: Metabolism > Carbohydrate metabolism

## Modules complete in this genome
Glycolysis, core module involving three-carbon compounds (M00002)
Gluconeogenesis, oxaloacetate => fructose-6P (M00003)
Pyruvate oxidation, pyruvate => acetyl-CoA (M00307)
